A KEGG organism pathway
Organism: Scandinavium goeteborgense (Prokaryotes > Bacteria > Enterobacteria > Scandinavium)
Projected from a reference pathway through KEGG orthologs, so not all of it need apply to this organism.

## Reactions
  1D-myo-Inositol 3-phosphate => myo-Inositol. 1D-myo-Inositol 3-phosphate + H2O <=> myo-Inositol + Orthophosphate (R01187, EC 3.1.3.25). Catalysed by myo-inositol-1(or 4)-monophosphatase: suhB (A8O29_006115).
  Inositol 1-phosphate => myo-Inositol. Inositol 1-phosphate + H2O <=> myo-Inositol + Orthophosphate (R01185, EC 3.1.3.25). Catalysed by myo-inositol-1(or 4)-monophosphatase: suhB.
  Glycerone phosphate => D-Glyceraldehyde 3-phosphate. D-Glyceraldehyde 3-phosphate <=> Glycerone phosphate (R01015, EC 5.3.1.1). Catalysed by triosephosphate isomerase (TIM): tpiA (A8O29_000980).
  myo-Inositol 4-phosphate => myo-Inositol. myo-Inositol 4-phosphate + H2O <=> myo-Inositol + Orthophosphate (R01186, EC 3.1.3.25). Catalysed by myo-inositol-1(or 4)-monophosphatase: suhB.

Name of this pathway: Inositol phosphate metabolism - Scandinavium goeteborgense
KEGG pathway sgoe00562
Class: Metabolism > Carbohydrate metabolism
